Glutathione metabolism in Nibribacter ruber

Class: Sulfur metabolism. Proteins placed by automatic annotation (unreviewed entries).

Member: glutathione gamma-glutamate hydrolase (EC 3.4.19.13); gamma-glutamyltransferase (EC 2.3.2.2). Genes: ggt (GU926_07040, A0A6P1P4V9)
  an S-substituted glutathione + H2O = an S-substituted L-cysteinylglycine + L-glutamate [RHEA:59468]
  an N-terminal (5-L-glutamyl)-[peptide] + an alpha-amino acid = 5-L-glutamyl amino acid + an N-terminal L-alpha-aminoacyl-[peptide] [RHEA:23904]
  glutathione + H2O = L-cysteinylglycine + L-glutamate [RHEA:28807]
